A KEGG organism pathway
Organism: Cupriavidus nantongensis (Prokaryotes > Bacteria > Betaproteobacteria > Cupriavidus)
Derived from the reference map by orthology, which does not show that the pathway is active here.

[Reactions]
* 2,5-Dioxopentanoate => 2-Oxoglutarate. 2,5-Dioxopentanoate + NADP+ + H2O <=> 2-Oxoglutarate + NADPH + H+ (R00264, EC 1.2.1.26). Catalysed by 2,5-dioxopentanoate dehydrogenase: A2G96_21655, A2G96_31755.
* D-Arginine => 5-Guanidino-2-oxopentanoate. D-Arginine + Acceptor + H2O <=> 5-Guanidino-2-oxopentanoate + Ammonia + Reduced acceptor (R11018, EC 1.4.99.6). Catalysed by D-arginine dehydrogenase: A2G96_30945.
* D-Ornithine <=> 5-Amino-2-oxopentanoic acid. D-Ornithine + 2-Oxo acid <=> 5-Amino-2-oxopentanoic acid + D-Amino acid (R02459, EC 2.6.1.21). Catalysed by D-alanine transaminase: A2G96_15845.
* D-Arginine <=> 5-Guanidino-2-oxopentanoate. D-Arginine + 2-Oxo acid <=> 5-Guanidino-2-oxopentanoate + D-Amino acid (R02924, EC 2.6.1.21). Catalysed by D-alanine transaminase: A2G96_15845.
* L-Alanine <=> D-Alanine (R00401, EC 5.1.1.1). Catalysed by alanine racemase: A2G96_14190.
* D-Alanine <=> Pyruvate. D-Alanine + 2-Oxoglutarate <=> Pyruvate + D-Glutamate (R01148, EC 2.6.1.21). Catalysed by D-alanine transaminase: A2G96_15845.
* D-Alanine => D-Alanyl-D-alanine. ATP + 2 D-Alanine <=> ADP + Orthophosphate + D-Alanyl-D-alanine (R01150, EC 6.3.2.4). Catalysed by D-alanine-D-alanine ligase: A2G96_20170.
* D-Alanine <=> Pyruvate. D-Amino acid + Pyruvate <=> 2-Oxo acid + D-Alanine (R01344, EC 2.6.1.21). Catalysed by D-alanine transaminase: A2G96_15845.
* D-Glutamine => D-Glutamate. D-Glutamine + H2O <=> D-Glutamate + Ammonia (R01579, EC 3.5.1.38). Catalysed by glutamin-(asparagin-)ase: A2G96_12260.
* D-Glutamate => UDP-N-acetylmuramoyl-L-alanyl-D-glutamate. ATP + UDP-N-acetylmuramoyl-L-alanine + D-Glutamate <=> ADP + Orthophosphate + UDP-N-acetylmuramoyl-L-alanyl-D-glutamate (R02783, EC 6.3.2.9). Catalysed by UDP-N-acetylmuramoylalanine--D-glutamate ligase: A2G96_20190.
* L-Glutamate <=> D-Glutamate (R00260, EC 5.1.1.3). Catalysed by glutamate racemase: A2G96_15885.
* D-Phenylalanine => Phenylpyruvate. D-Phenylalanine + H2O + Quinone <=> Phenylpyruvate + Ammonia + Hydroquinone (R01374, EC 1.4.5.1). Catalysed by D-amino-acid dehydrogenase: A2G96_22570, A2G96_04980, A2G96_05190, A2G96_10675.
* D-Phenylalanine <=> Phenylpyruvate. D-Phenylalanine + 2-Oxoglutarate <=> Phenylpyruvate + D-Glutamate (R01582, EC 2.6.1.21). Catalysed by D-alanine transaminase: A2G96_15845.
* D-Threonine <=> Acetaldehyde + Glycine. D-Threonine <=> Glycine + Acetaldehyde (R08195, EC 4.1.2.42). Catalysed by D-threonine aldolase: A2G96_27930.
* LL-2,6-Diaminoheptanedioate <=> meso-2,6-Diaminoheptanedioate (R02735, EC 5.1.1.7). Catalysed by diaminopimelate epimerase: A2G96_02220.
* meso-2,6-Diaminoheptanedioate => L-Lysine. meso-2,6-Diaminoheptanedioate <=> L-Lysine + CO2 (R00451, EC 4.1.1.20). Catalysed by diaminopimelate decarboxylase: A2G96_21055, A2G96_26100, A2G96_12515.
* D-Lysine => 6-Amino-2-oxohexanoate. D-Lysine + 2-Oxo acid <=> 6-Amino-2-oxohexanoate + D-Amino acid (R02851, EC 2.6.1.21). Catalysed by D-alanine transaminase: A2G96_15845.

The pathway described above: D-Amino acid metabolism - Cupriavidus nantongensis
KEGG pathway cnan00470
Class: Metabolism > Metabolism of other amino acids
